Organism: Chara braunii
Source: MapMan bin assignment (PLAZA 5.0)

Genes assigned to this bin (1):
- CBR_g48014

MapMan bin: Vesicle trafficking > post-Golgi trafficking > vesicle tethering > TRAPP-II complex-specific components > component TRS130/CLUB
Identifier: 22.3.4.6.2
Parent bin: Vesicle trafficking > post-Golgi trafficking > vesicle tethering > TRAPP-II complex-specific components
